# Non-homologous end-joining - Strigops habroptila (Kakapo)
KEGG pathway shab03450
Organism: Strigops habroptila (Kakapo) (Eukaryotes > Animals > Birds > Psittaciformes)
The steps and any description are KEGG's general ones. This genome's genes are matched to them by orthology.
Class: Genetic Information Processing > Replication and repair

Nonhomologous end joining (NHEJ) eliminates DNA double-strand breaks (DSBs) by direct ligation. NHEJ involves binding of the KU heterodimer to double-stranded DNA ends, recruitment of DNA-PKcs (MRX complex in yeast), processing of ends, and recruitment of the DNA ligase IV (LIG4)-XRCC4 complex, which brings about ligation. A recent study shows that bacteria accomplish NHEJ using just two proteins (Ku and DNA ligase), whereas eukaryotes require many factors. NHEJ repairs DSBs at all stages of the cell cycle, bringing about the ligation of two DNA DSBs without the need for sequence homology, and so is error-prone.

Genes:
  DNTT (115608145): DNA nucleotidylexotransferase [K00977; EC 2.7.7.31]
  POLL (115608034): DNA polymerase lambda [K03512; EC 2.7.7.7, 4.2.99.-]
  FEN1 (115606972): flap endonuclease 1 [K04799; EC 3.1.-.-]
  PRKDC (115600619): DNA-dependent protein kinase catalytic subunit isoform X1 [K06642; EC 2.7.11.1]
  LIG4 (115603801): DNA ligase 4 [K10777; EC 6.5.1.1]
  MRE11 (115603780): double-strand break repair protein MRE11 [K10865]
  RAD50 (115615594): DNA repair protein RAD50 [K10866; EC 3.6.-.-]
  XRCC6 (115604714): X-ray repair cross-complementing protein 6 [K10884]
  XRCC5 (115608139): ATP-dependent DNA helicase 2 subunit 2 [K10885]
  XRCC4 (115619367): DNA-repair protein XRCC4 [K10886]
  DCLRE1C (115604905): DNA cross-link repair 1C protein [K10887; EC 3.1.-.-]
  NHEJ1 (115608276): non-homologous end-joining factor 1 [K10980]
